MapMan bin: Chromatin organisation > DNA methylation > RNA-directed DNA methylation (RdDM) pathway > siRNA-integrating factor (AGO)
Species: Triticum turgidum
Database: MapMan bin assignment (PLAZA 5.0)
Identifier: 12.5.1.13
Parent bin: Chromatin organisation > DNA methylation > RNA-directed DNA methylation (RdDM) pathway

Genes assigned to this bin (8):
TRITD1Av1G231210, TRITD7Av1G270890, TRITD1Bv1G229290, TRITD5Bv1G101400, TRITD3Av1G093640, TRITD3Bv1G094130, TRITD7Av1G268020, TRITD5Av1G123870
